EMBL GEMs Actinomadura meyerae DSM 44715: Murein Recycling
Organism: Actinomadura meyerae DSM 44715
11 reactions and 8 genes.
The model file names no subsystems; reactions are grouped by the subsystem or pathway that their identifiers have in BiGG, VMH, KEGG or MetaCyc, so a group may be only a fragment of its pathway.

reaction | equation | compartment | EC | gene rule | PMID
ALAALAD: D-alanine-D-alanine dipeptidase | D-Alanyl-D-alanine + H2O -> 2 D-Alanine | cytosol | 3.4.13.22 | WP_089324605.1 | -
MDDEP3pp: Murein D,D-endopeptidase (murein5px4p) (periplasm) | H2O + Two disacharide linked murein units, pentapeptide crosslinked tetrapeptide (A2pm->D-ala) (middle of chain) -> Two linked disacharide pentapeptide and tetrapeptide murein units (uncrosslinked, middle of chain) | periplasm | - | WP_089329126.1 or WP_089330183.1 | -
MDDEP4pp: Murein D,D-endopeptidase (murein4px4px4p) (periplasm) | H2O + Three disacharide linked murein units (tetrapeptide crosslinked tetrapeptide (A2pm->D-ala) & tetrapeptide corsslinked tetrapeptide (A2pm->D-ala)) (middle of chain) -> Three disacharide linked murein units (tetrapeptide crosslinked tetrapeptide (A2pm->D-ala), one uncrosslinked tetrapaptide) (middle of chain) | periplasm | - | WP_089329126.1 or WP_089330183.1 | -
MLTGY4pp: Murein lytic transglycosylase (murein4px4p4p) (periplasm) | Three disacharide linked murein units (tetrapeptide crosslinked tetrapeptide (A2pm->D-ala), one uncrosslinked tetrapaptide) (middle of chain) -> N-Acetyl-D-glucosamine(anhydrous)N-Acetylmuramyl-tetrapeptide + Two disacharide linked murein units, tetrapeptide corsslinked tetrapeptide (A2pm->D-ala) (middle of chain) | periplasm | - | WP_089325636.1 | -
AGM4PApp: N-Acetyl-D-glucosamine(anhydrous)N-Acetylmuramyl-tetrapeptide amidase (periplasm) | N-Acetyl-D-glucosamine(anhydrous)N-Acetylmuramyl-tetrapeptide + H2O -> L-alanine-D-glutamate-meso-2,6-diaminoheptanedioate-D-alanine + N-Acetyl-D-glucosamine(anhydrous)N-Acetylmuramic acid | periplasm | - | WP_089329615.1 | -
AGM4PCPpp: N-Acetyl-D-glucosamine(anhydrous)N-Acetylmuramyl-tetrapeptide L,D-carboxypeptidase (periplasmic) | N-Acetyl-D-glucosamine(anhydrous)N-Acetylmuramyl-tetrapeptide + H2O -> D-Alanine + N-Acetyl-D-glucosamine(anhydrous)N-Acetylmuramyl-tripeptide | periplasm | - | - | -
AGM3PApp: N-Acetyl-D-glucosamine(anhydrous)N-Acetylmuramyl-tripeptide amidase (periplasm) | N-Acetyl-D-glucosamine(anhydrous)N-Acetylmuramyl-tripeptide + H2O -> L-alanine-D-glutamate-meso-2,6-diaminoheptanedioate + N-Acetyl-D-glucosamine(anhydrous)N-Acetylmuramic acid | periplasm | - | WP_089329615.1 | -
MDDEP1pp: Murein D,D-endopeptidase (murein4px4p) (periplasm) | H2O + Two disacharide linked murein units, tetrapeptide corsslinked tetrapeptide (A2pm->D-ala) (middle of chain) -> Two linked disacharide tetrapeptide murein units (uncrosslinked, middle of chain) | periplasm | - | WP_089329126.1 or WP_089330183.1 | -
MLTGY1pp: Murein lytic transglycosylase (murein4p4p) (periplasm) | Two linked disacharide tetrapeptide murein units (uncrosslinked, middle of chain) -> 2 N-Acetyl-D-glucosamine(anhydrous)N-Acetylmuramyl-tetrapeptide | periplasm | - | WP_089325636.1 | -
MLDEP2pp: Murein L,D-endopeptidase (murein5px3p) (periplasm) | H2O + Two disacharide linked murein units, pentapeptide corsslinked tripeptide (A2pm->A2pm) (middle of chain) -> Two linked disacharide pentapeptide and tripeptide murein units (uncrosslinked, middle of chain) | periplasm | - | WP_089324650.1 or WP_089327083.1 or WP_089328191.1 | -
MLTGY2pp: Murein lytic transglycosylase (murein4p3p) (periplasm) | Two linked disacharide tetrapeptide and tripeptide murein units (uncrosslinked, middle of chain) -> N-Acetyl-D-glucosamine(anhydrous)N-Acetylmuramyl-tripeptide + N-Acetyl-D-glucosamine(anhydrous)N-Acetylmuramyl-tetrapeptide | periplasm | - | WP_089325636.1 | -